# Protein homeostasis > protein quality control > mitochondrial Hsp70 chaperone system

Organism: Chenopodium quinoa
Source: MapMan bin assignment (PLAZA 5.0)

Protein homeostasis > protein quality control > mitochondrial Hsp70 chaperone system > co-chaperone (Hsp40) (5):
LOC110706656, LOC110681602, AUR62043122, LOC110709703, LOC110739289

Protein homeostasis > protein quality control > mitochondrial Hsp70 chaperone system > nucleotide exchange factor (MGE) (4):
- AUR62015879
- AUR62020344
- LOC110701070 (protein GrpE-like)
- LOC110736402 (protein GrpE-like)

Identifier: 19.1.3
Parent bin: Protein homeostasis > protein quality control
Child terms with annotated genes: Protein homeostasis > protein quality control > mitochondrial Hsp70 chaperone system > co-chaperone (Hsp40) (5); Protein homeostasis > protein quality control > mitochondrial Hsp70 chaperone system > nucleotide exchange factor (MGE) (4)
